Fatty acid biosynthesis in Microbotryum silenes-dioicae

Class: Lipid metabolism. Proteins placed by automatic annotation (unreviewed entries).

Member: very-long-chain (3R)-3-hydroxyacyl-CoA dehydratase (EC 4.2.1.134). Genes: BQ5605_C017g08407 (BQ5605_C017G08407, A0A2X0LUN1)
  a very-long-chain (3R)-3-hydroxyacyl-CoA = a very-long-chain (2E)-enoyl-CoA + H2O [RHEA:45812]
